L-glutamate biosynthesis via GLT pathway in Sporothrix schenckii ATCC 58251

Class: Amino-acid biosynthesis. Proteins placed by automatic annotation (unreviewed entries).

Sub-pathway: L-glutamate from 2-oxoglutarate and L-glutamine (NAD(+) route)
Step 1 of 1: glutamate synthase (NADH) (EC 1.4.1.14). Genes: HMPREF1624_03381 (U7PYL5)
  2 L-glutamate + NAD(+) = L-glutamine + 2-oxoglutarate + NADH + H(+) [RHEA:13753]
